# maker-scaffold03472-augustus-gene-0.14 targets (part 13 of 24)

Organism: Castanea mollissima
Source: PlantRegMap

Genes with the motif in their promoter, continued:
maker-scaffold00306-augustus-gene-0.18, maker-scaffold00306-augustus-gene-1.14, maker-scaffold00307-snap-gene-0.44, maker-scaffold00307-snap-gene-0.51, maker-scaffold00310-augustus-gene-0.41, maker-scaffold00310-augustus-gene-0.44, maker-scaffold00310-augustus-gene-1.29, maker-scaffold00310-snap-gene-0.46, maker-scaffold00310-snap-gene-0.47, maker-scaffold00310-snap-gene-0.49, maker-scaffold00310-snap-gene-0.51, maker-scaffold00310-snap-gene-1.33, maker-scaffold00311-snap-gene-1.16, maker-scaffold00312-augustus-gene-0.51, maker-scaffold00314-augustus-gene-0.32, maker-scaffold00314-snap-gene-0.34, maker-scaffold00315-augustus-gene-0.14, maker-scaffold00316-augustus-gene-1.13, maker-scaffold00316-snap-gene-1.18, maker-scaffold00317-augustus-gene-0.41, maker-scaffold00318-augustus-gene-0.31, maker-scaffold00318-augustus-gene-1.24, maker-scaffold00319-augustus-gene-0.38, maker-scaffold00319-snap-gene-0.44, maker-scaffold00319-snap-gene-0.45,
maker-scaffold00319-snap-gene-1.25, maker-scaffold00320-augustus-gene-0.37, maker-scaffold00321-augustus-gene-0.32, maker-scaffold00321-snap-gene-1.11, maker-scaffold00322-augustus-gene-1.14, maker-scaffold00322-augustus-gene-1.15, maker-scaffold00323-snap-gene-0.52, maker-scaffold00323-snap-gene-1.18, maker-scaffold00324-augustus-gene-1.16, maker-scaffold00324-snap-gene-1.19, maker-scaffold00325-snap-gene-0.41, maker-scaffold00325-snap-gene-1.26, maker-scaffold00326-augustus-gene-0.32, maker-scaffold00326-augustus-gene-1.7, maker-scaffold00326-snap-gene-0.39, maker-scaffold00327-augustus-gene-0.35, maker-scaffold00328-augustus-gene-0.40, maker-scaffold00328-augustus-gene-0.41, maker-scaffold00330-snap-gene-0.43, maker-scaffold00330-snap-gene-0.47, maker-scaffold00331-snap-gene-0.25, maker-scaffold00331-snap-gene-1.16, maker-scaffold00332-snap-gene-0.49, maker-scaffold00332-snap-gene-0.51, maker-scaffold00332-snap-gene-0.52,
maker-scaffold00332-snap-gene-0.53, maker-scaffold00333-snap-gene-0.31, maker-scaffold00333-snap-gene-0.33, maker-scaffold00333-snap-gene-0.35, maker-scaffold00333-snap-gene-1.16, maker-scaffold00333-snap-gene-1.17, maker-scaffold00334-augustus-gene-0.43, maker-scaffold00334-snap-gene-1.24, maker-scaffold00335-augustus-gene-0.50, maker-scaffold00335-augustus-gene-0.51, maker-scaffold00335-snap-gene-1.7, maker-scaffold00337-augustus-gene-0.39, maker-scaffold00337-augustus-gene-0.40, maker-scaffold00337-augustus-gene-1.13, maker-scaffold00337-snap-gene-0.45, maker-scaffold00338-snap-gene-1.16, maker-scaffold00340-augustus-gene-1.10, maker-scaffold00340-snap-gene-0.44, maker-scaffold00341-augustus-gene-1.13, maker-scaffold00342-snap-gene-0.30, maker-scaffold00344-augustus-gene-0.29, maker-scaffold00344-augustus-gene-0.30, maker-scaffold00344-augustus-gene-1.10, maker-scaffold00344-snap-gene-1.15, maker-scaffold00345-augustus-gene-0.33,
maker-scaffold00345-augustus-gene-0.35, maker-scaffold00345-augustus-gene-0.37, maker-scaffold00346-snap-gene-0.52, maker-scaffold00346-snap-gene-0.54, maker-scaffold00347-augustus-gene-0.37, maker-scaffold00348-augustus-gene-0.35, maker-scaffold00348-augustus-gene-0.36, maker-scaffold00348-augustus-gene-1.16, maker-scaffold00348-augustus-gene-1.17, maker-scaffold00350-snap-gene-0.33, maker-scaffold00351-augustus-gene-1.18, maker-scaffold00351-snap-gene-1.21, maker-scaffold00352-augustus-gene-1.21, maker-scaffold00352-snap-gene-0.41, maker-scaffold00352-snap-gene-1.27, maker-scaffold00354-snap-gene-0.41, maker-scaffold00355-augustus-gene-0.31, maker-scaffold00356-snap-gene-0.36, maker-scaffold00357-augustus-gene-1.17, maker-scaffold00358-augustus-gene-0.46, maker-scaffold00359-augustus-gene-0.33, maker-scaffold00359-snap-gene-1.13, maker-scaffold00361-snap-gene-1.13, maker-scaffold00362-augustus-gene-0.32, maker-scaffold00362-snap-gene-1.11,
maker-scaffold00362-snap-gene-1.12, maker-scaffold00363-augustus-gene-1.9, maker-scaffold00364-augustus-gene-0.49, maker-scaffold00365-snap-gene-1.17, maker-scaffold00366-snap-gene-1.8, maker-scaffold00367-augustus-gene-0.31, maker-scaffold00367-augustus-gene-0.32, maker-scaffold00369-augustus-gene-0.24, maker-scaffold00369-snap-gene-0.30, maker-scaffold00369-snap-gene-1.12, maker-scaffold00370-augustus-gene-0.37, maker-scaffold00370-snap-gene-0.47, maker-scaffold00371-augustus-gene-0.25, maker-scaffold00372-augustus-gene-0.36, maker-scaffold00372-augustus-gene-0.38, maker-scaffold00373-augustus-gene-0.36, maker-scaffold00376-augustus-gene-0.24, maker-scaffold00378-augustus-gene-0.36, maker-scaffold00379-augustus-gene-0.57, maker-scaffold00379-augustus-gene-1.17, maker-scaffold00379-snap-gene-1.19, maker-scaffold00380-snap-gene-0.35, maker-scaffold00383-snap-gene-0.22, maker-scaffold00384-snap-gene-0.36, maker-scaffold00384-snap-gene-0.37,
maker-scaffold00384-snap-gene-0.38, maker-scaffold00386-augustus-gene-0.20, maker-scaffold00386-augustus-gene-1.13, maker-scaffold00386-snap-gene-0.25, maker-scaffold00387-augustus-gene-0.22, maker-scaffold00387-snap-gene-0.26, maker-scaffold00389-snap-gene-0.22, maker-scaffold00390-augustus-gene-1.15, maker-scaffold00390-snap-gene-1.17, maker-scaffold00391-augustus-gene-0.43, maker-scaffold00391-augustus-gene-0.45, maker-scaffold00391-augustus-gene-1.22, maker-scaffold00391-snap-gene-0.47, maker-scaffold00392-augustus-gene-0.38, maker-scaffold00392-augustus-gene-0.39, maker-scaffold00392-snap-gene-0.42, maker-scaffold00392-snap-gene-1.26, maker-scaffold00392-snap-gene-1.27, maker-scaffold00393-augustus-gene-1.10, maker-scaffold00393-snap-gene-1.15, maker-scaffold00394-augustus-gene-0.31, maker-scaffold00394-augustus-gene-0.33, maker-scaffold00394-augustus-gene-1.26, maker-scaffold00395-snap-gene-1.22, maker-scaffold00396-augustus-gene-0.30,
maker-scaffold00396-augustus-gene-0.31, maker-scaffold00396-snap-gene-0.32, maker-scaffold00396-snap-gene-1.13, maker-scaffold00398-augustus-gene-1.7, maker-scaffold00402-augustus-gene-1.21, maker-scaffold00402-snap-gene-0.43, maker-scaffold00402-snap-gene-1.25, maker-scaffold00403-augustus-gene-0.23, maker-scaffold00403-snap-gene-0.30, maker-scaffold00404-augustus-gene-0.32, maker-scaffold00405-augustus-gene-1.10, maker-scaffold00406-augustus-gene-0.44, maker-scaffold00406-snap-gene-0.48, maker-scaffold00407-augustus-gene-0.23, maker-scaffold00407-augustus-gene-1.23, maker-scaffold00407-snap-gene-1.26, maker-scaffold00408-snap-gene-0.37, maker-scaffold00409-augustus-gene-0.37, maker-scaffold00409-snap-gene-0.48, maker-scaffold00410-augustus-gene-0.49, maker-scaffold00410-augustus-gene-0.50, maker-scaffold00410-snap-gene-0.58, maker-scaffold00411-augustus-gene-0.22, maker-scaffold00411-augustus-gene-0.23, maker-scaffold00411-snap-gene-1.18,
maker-scaffold00412-augustus-gene-0.28, maker-scaffold00412-augustus-gene-1.24, maker-scaffold00412-augustus-gene-1.25, maker-scaffold00412-snap-gene-0.37, maker-scaffold00412-snap-gene-1.27, maker-scaffold00413-snap-gene-0.45, maker-scaffold00414-augustus-gene-1.15, maker-scaffold00414-snap-gene-0.36, maker-scaffold00414-snap-gene-1.21, maker-scaffold00415-augustus-gene-0.24, maker-scaffold00416-augustus-gene-0.26, maker-scaffold00417-augustus-gene-0.26, maker-scaffold00418-augustus-gene-0.47, maker-scaffold00418-snap-gene-0.54, maker-scaffold00418-snap-gene-1.11, maker-scaffold00423-augustus-gene-0.26, maker-scaffold00423-snap-gene-1.9, maker-scaffold00425-augustus-gene-0.40, maker-scaffold00426-snap-gene-0.42, maker-scaffold00427-augustus-gene-0.39, maker-scaffold00427-augustus-gene-0.41, maker-scaffold00427-augustus-gene-1.21, maker-scaffold00431-snap-gene-1.23, maker-scaffold00433-snap-gene-0.41, maker-scaffold00433-snap-gene-1.14,
maker-scaffold00436-augustus-gene-0.31, maker-scaffold00436-augustus-gene-0.32, maker-scaffold00436-augustus-gene-0.34, maker-scaffold00436-augustus-gene-1.7, maker-scaffold00436-snap-gene-1.11, maker-scaffold00439-snap-gene-0.26, maker-scaffold00441-augustus-gene-0.37, maker-scaffold00441-augustus-gene-0.40, maker-scaffold00441-augustus-gene-1.20, maker-scaffold00441-snap-gene-1.21, maker-scaffold00443-augustus-gene-1.22, maker-scaffold00443-snap-gene-1.23, maker-scaffold00446-augustus-gene-0.28, maker-scaffold00446-snap-gene-0.38, maker-scaffold00447-augustus-gene-0.21, maker-scaffold00447-augustus-gene-1.10, maker-scaffold00448-augustus-gene-1.15, maker-scaffold00448-snap-gene-0.56, maker-scaffold00448-snap-gene-1.18, maker-scaffold00449-augustus-gene-0.43, maker-scaffold00450-augustus-gene-1.15, maker-scaffold00451-augustus-gene-0.25, maker-scaffold00451-augustus-gene-0.27, maker-scaffold00454-augustus-gene-0.44, maker-scaffold00454-augustus-gene-1.15,
maker-scaffold00455-snap-gene-1.8, maker-scaffold00456-augustus-gene-0.34, maker-scaffold00456-snap-gene-0.37, maker-scaffold00457-augustus-gene-0.19, maker-scaffold00457-snap-gene-0.26, maker-scaffold00458-augustus-gene-0.37, maker-scaffold00458-augustus-gene-0.39, maker-scaffold00458-snap-gene-0.43, maker-scaffold00461-augustus-gene-0.43, maker-scaffold00462-augustus-gene-1.14, maker-scaffold00462-snap-gene-1.17, maker-scaffold00463-augustus-gene-1.13, maker-scaffold00463-snap-gene-0.33, maker-scaffold00463-snap-gene-0.34, maker-scaffold00464-augustus-gene-1.14, maker-scaffold00464-snap-gene-1.17, maker-scaffold00467-snap-gene-1.14, maker-scaffold00468-augustus-gene-0.38, maker-scaffold00468-snap-gene-0.40, maker-scaffold00469-augustus-gene-0.33, maker-scaffold00469-augustus-gene-0.34, maker-scaffold00469-augustus-gene-0.37, maker-scaffold00469-snap-gene-0.38, maker-scaffold00469-snap-gene-0.42, maker-scaffold00469-snap-gene-0.43,
maker-scaffold00471-augustus-gene-0.19, maker-scaffold00472-augustus-gene-0.27, maker-scaffold00472-augustus-gene-0.29, maker-scaffold00472-augustus-gene-1.8, maker-scaffold00473-snap-gene-0.31, maker-scaffold00475-augustus-gene-1.17, maker-scaffold00476-augustus-gene-0.33, maker-scaffold00476-augustus-gene-0.35, maker-scaffold00476-snap-gene-0.44, maker-scaffold00477-augustus-gene-0.29, maker-scaffold00477-augustus-gene-0.30, maker-scaffold00478-augustus-gene-0.34, maker-scaffold00478-augustus-gene-0.35, maker-scaffold00479-augustus-gene-0.28, maker-scaffold00479-augustus-gene-0.30, maker-scaffold00479-augustus-gene-0.31, maker-scaffold00479-augustus-gene-0.32, maker-scaffold00479-augustus-gene-0.36, maker-scaffold00479-snap-gene-0.43, maker-scaffold00483-augustus-gene-0.30, maker-scaffold00483-augustus-gene-0.32, maker-scaffold00483-augustus-gene-1.7, maker-scaffold00483-snap-gene-0.33, maker-scaffold00483-snap-gene-0.34, maker-scaffold00485-augustus-gene-0.37,
maker-scaffold00486-snap-gene-0.46, maker-scaffold00487-augustus-gene-0.31, maker-scaffold00487-snap-gene-0.35, maker-scaffold00488-augustus-gene-0.26, maker-scaffold00490-augustus-gene-0.36, maker-scaffold00490-augustus-gene-0.39, maker-scaffold00491-augustus-gene-1.12, maker-scaffold00491-snap-gene-0.44, maker-scaffold00492-augustus-gene-0.38, maker-scaffold00492-snap-gene-0.39, maker-scaffold00492-snap-gene-0.41, maker-scaffold00492-snap-gene-1.9, maker-scaffold00493-snap-gene-0.32, maker-scaffold00494-augustus-gene-0.37, maker-scaffold00497-snap-gene-1.14, maker-scaffold00500-augustus-gene-0.32, maker-scaffold00500-snap-gene-0.36, maker-scaffold00501-augustus-gene-1.5, maker-scaffold00503-augustus-gene-0.39, maker-scaffold00503-augustus-gene-1.13, maker-scaffold00504-augustus-gene-0.20, maker-scaffold00504-augustus-gene-1.13, maker-scaffold00505-augustus-gene-0.42, maker-scaffold00505-snap-gene-1.12, maker-scaffold00506-augustus-gene-0.25,
maker-scaffold00506-augustus-gene-0.27, maker-scaffold00507-augustus-gene-0.42, maker-scaffold00507-snap-gene-0.43, maker-scaffold00508-augustus-gene-0.33, maker-scaffold00509-snap-gene-0.35, maker-scaffold00510-augustus-gene-0.22, maker-scaffold00510-snap-gene-1.26, maker-scaffold00510-snap-gene-1.28, maker-scaffold00511-augustus-gene-0.37, maker-scaffold00511-augustus-gene-0.39, maker-scaffold00511-augustus-gene-0.41, maker-scaffold00511-snap-gene-0.44, maker-scaffold00511-snap-gene-1.10, maker-scaffold00513-augustus-gene-0.28, maker-scaffold00514-augustus-gene-1.12, maker-scaffold00514-snap-gene-0.40, maker-scaffold00515-augustus-gene-0.22, maker-scaffold00515-augustus-gene-0.23, maker-scaffold00515-augustus-gene-1.3, maker-scaffold00517-augustus-gene-0.29, maker-scaffold00517-snap-gene-0.37, maker-scaffold00519-augustus-gene-1.12, maker-scaffold00519-snap-gene-0.41, maker-scaffold00519-snap-gene-1.14, maker-scaffold00521-augustus-gene-0.34,
maker-scaffold00522-augustus-gene-1.11, maker-scaffold00522-snap-gene-0.41, maker-scaffold00522-snap-gene-0.44, maker-scaffold00523-augustus-gene-0.25, maker-scaffold00524-augustus-gene-0.41, maker-scaffold00524-augustus-gene-0.42, maker-scaffold00525-snap-gene-0.37, maker-scaffold00526-augustus-gene-0.39, maker-scaffold00526-snap-gene-0.42, maker-scaffold00529-augustus-gene-0.24, maker-scaffold00530-augustus-gene-1.11, maker-scaffold00530-snap-gene-1.13, maker-scaffold00531-augustus-gene-0.39, maker-scaffold00532-augustus-gene-1.6, maker-scaffold00532-snap-gene-0.33, maker-scaffold00534-augustus-gene-0.32, maker-scaffold00535-augustus-gene-0.30, maker-scaffold00535-snap-gene-0.31, maker-scaffold00536-snap-gene-0.51, maker-scaffold00538-augustus-gene-0.41, maker-scaffold00540-snap-gene-0.40, maker-scaffold00543-augustus-gene-0.30, maker-scaffold00544-augustus-gene-1.6, maker-scaffold00547-augustus-gene-0.26, maker-scaffold00547-snap-gene-0.28,
maker-scaffold00548-snap-gene-0.43, maker-scaffold00548-snap-gene-1.15, maker-scaffold00549-augustus-gene-0.35, maker-scaffold00549-augustus-gene-1.8, maker-scaffold00550-snap-gene-0.38, maker-scaffold00550-snap-gene-1.7, maker-scaffold00551-augustus-gene-0.41, maker-scaffold00552-augustus-gene-1.5, maker-scaffold00552-snap-gene-0.34, maker-scaffold00555-augustus-gene-0.37, maker-scaffold00555-snap-gene-0.41, maker-scaffold00557-augustus-gene-0.20, maker-scaffold00557-snap-gene-1.15, maker-scaffold00558-snap-gene-0.35, maker-scaffold00558-snap-gene-0.39, maker-scaffold00559-snap-gene-0.26, maker-scaffold00560-snap-gene-0.42, maker-scaffold00561-snap-gene-0.57, maker-scaffold00562-augustus-gene-1.3, maker-scaffold00563-augustus-gene-0.20, maker-scaffold00563-augustus-gene-1.10, maker-scaffold00564-snap-gene-0.31, maker-scaffold00567-snap-gene-0.50, maker-scaffold00567-snap-gene-0.51, maker-scaffold00568-snap-gene-0.19,
maker-scaffold00571-augustus-gene-0.33, maker-scaffold00572-augustus-gene-0.31, maker-scaffold00572-augustus-gene-0.32, maker-scaffold00572-snap-gene-0.36, maker-scaffold00572-snap-gene-1.10, maker-scaffold00573-augustus-gene-0.32, maker-scaffold00573-augustus-gene-0.34, maker-scaffold00573-snap-gene-0.35, maker-scaffold00574-augustus-gene-0.33, maker-scaffold00574-snap-gene-0.37, maker-scaffold00576-augustus-gene-1.11, maker-scaffold00577-augustus-gene-0.40, maker-scaffold00580-snap-gene-0.32, maker-scaffold00580-snap-gene-0.33, maker-scaffold00580-snap-gene-0.36, maker-scaffold00581-augustus-gene-0.22, maker-scaffold00581-augustus-gene-0.25, maker-scaffold00581-snap-gene-0.26, maker-scaffold00581-snap-gene-1.17, maker-scaffold00581-snap-gene-1.18, maker-scaffold00582-augustus-gene-0.64, maker-scaffold00583-augustus-gene-0.30, maker-scaffold00586-augustus-gene-0.43, maker-scaffold00586-augustus-gene-0.47, maker-scaffold00586-snap-gene-0.48,
maker-scaffold00588-augustus-gene-1.10, maker-scaffold00588-snap-gene-0.51, maker-scaffold00589-augustus-gene-0.56, maker-scaffold00589-snap-gene-0.59, maker-scaffold00589-snap-gene-0.61, maker-scaffold00590-augustus-gene-0.35, maker-scaffold00590-snap-gene-0.40, maker-scaffold00591-augustus-gene-0.48, maker-scaffold00591-snap-gene-0.60, maker-scaffold00592-augustus-gene-1.8, maker-scaffold00592-augustus-gene-1.9, maker-scaffold00592-snap-gene-0.53, maker-scaffold00593-augustus-gene-0.48, maker-scaffold00593-snap-gene-0.51, maker-scaffold00594-augustus-gene-0.40, maker-scaffold00594-augustus-gene-0.43, maker-scaffold00594-snap-gene-0.47, maker-scaffold00595-augustus-gene-0.25, maker-scaffold00595-augustus-gene-1.11, maker-scaffold00595-snap-gene-0.26, maker-scaffold00595-snap-gene-0.27, maker-scaffold00595-snap-gene-0.30, maker-scaffold00596-snap-gene-0.65, maker-scaffold00598-augustus-gene-0.47, maker-scaffold00598-augustus-gene-0.50,
maker-scaffold00600-snap-gene-1.14, maker-scaffold00601-augustus-gene-0.22, maker-scaffold00601-augustus-gene-0.24, maker-scaffold00601-snap-gene-0.27, maker-scaffold00602-augustus-gene-0.55, maker-scaffold00602-snap-gene-0.59, maker-scaffold00604-augustus-gene-0.39, maker-scaffold00608-augustus-gene-0.31, maker-scaffold00608-snap-gene-0.36, maker-scaffold00608-snap-gene-0.38, maker-scaffold00610-snap-gene-0.39, maker-scaffold00610-snap-gene-0.41, maker-scaffold00612-augustus-gene-0.40, maker-scaffold00612-augustus-gene-0.41, maker-scaffold00613-augustus-gene-0.24, maker-scaffold00615-augustus-gene-0.52, maker-scaffold00616-augustus-gene-0.46, maker-scaffold00616-snap-gene-0.51, maker-scaffold00616-snap-gene-0.55, maker-scaffold00618-snap-gene-0.47, maker-scaffold00620-augustus-gene-0.43, maker-scaffold00620-snap-gene-0.46, maker-scaffold00621-snap-gene-0.39, maker-scaffold00622-augustus-gene-0.52, maker-scaffold00623-augustus-gene-0.33,
maker-scaffold00623-augustus-gene-0.35, maker-scaffold00625-snap-gene-0.46, maker-scaffold00626-augustus-gene-0.43, maker-scaffold00626-augustus-gene-0.44, maker-scaffold00626-snap-gene-0.46, maker-scaffold00630-snap-gene-0.29, maker-scaffold00630-snap-gene-0.34, maker-scaffold00632-augustus-gene-0.49, maker-scaffold00633-augustus-gene-0.40, maker-scaffold00633-snap-gene-0.46, maker-scaffold00634-snap-gene-0.47, maker-scaffold00637-augustus-gene-0.46, maker-scaffold00637-snap-gene-0.51, maker-scaffold00638-snap-gene-0.29, maker-scaffold00640-augustus-gene-0.48, maker-scaffold00640-snap-gene-0.55, maker-scaffold00641-augustus-gene-0.31, maker-scaffold00642-augustus-gene-0.48, maker-scaffold00643-augustus-gene-0.32, maker-scaffold00643-augustus-gene-0.33, maker-scaffold00644-snap-gene-0.57, maker-scaffold00646-augustus-gene-0.39, maker-scaffold00648-snap-gene-0.57, maker-scaffold00650-augustus-gene-0.34, maker-scaffold00651-snap-gene-0.47,
maker-scaffold00651-snap-gene-0.49, maker-scaffold00652-augustus-gene-0.38, maker-scaffold00652-snap-gene-0.43, maker-scaffold00653-augustus-gene-0.44, maker-scaffold00653-snap-gene-0.47, maker-scaffold00654-augustus-gene-0.42, maker-scaffold00654-augustus-gene-0.44, maker-scaffold00655-augustus-gene-0.52, maker-scaffold00655-augustus-gene-0.56, maker-scaffold00655-snap-gene-0.57, maker-scaffold00655-snap-gene-0.59, maker-scaffold00655-snap-gene-0.61, maker-scaffold00657-augustus-gene-0.29, maker-scaffold00657-snap-gene-0.35, maker-scaffold00657-snap-gene-0.38, maker-scaffold00657-snap-gene-0.39, maker-scaffold00658-augustus-gene-0.44, maker-scaffold00659-augustus-gene-0.28, maker-scaffold00659-augustus-gene-0.29, maker-scaffold00660-snap-gene-0.24, maker-scaffold00662-snap-gene-0.37, maker-scaffold00662-snap-gene-0.39, maker-scaffold00664-augustus-gene-0.30, maker-scaffold00664-augustus-gene-0.32, maker-scaffold00665-augustus-gene-0.29,
maker-scaffold00668-snap-gene-0.45, maker-scaffold00668-snap-gene-0.46, maker-scaffold00669-augustus-gene-0.36, maker-scaffold00670-augustus-gene-0.38, maker-scaffold00671-augustus-gene-0.32, maker-scaffold00671-augustus-gene-0.33, maker-scaffold00671-augustus-gene-0.34, maker-scaffold00671-snap-gene-0.41, maker-scaffold00671-snap-gene-0.45, maker-scaffold00672-augustus-gene-0.33, maker-scaffold00672-augustus-gene-0.35, maker-scaffold00673-augustus-gene-0.32, maker-scaffold00673-snap-gene-0.33, maker-scaffold00673-snap-gene-0.34, maker-scaffold00674-augustus-gene-0.37, maker-scaffold00674-snap-gene-0.44, maker-scaffold00674-snap-gene-0.45, maker-scaffold00676-augustus-gene-0.35, maker-scaffold00679-augustus-gene-0.41, maker-scaffold00679-augustus-gene-0.44, maker-scaffold00679-snap-gene-0.50, maker-scaffold00681-augustus-gene-0.18, maker-scaffold00681-snap-gene-0.20, maker-scaffold00681-snap-gene-0.21, maker-scaffold00682-augustus-gene-0.36,
maker-scaffold00682-snap-gene-0.40, maker-scaffold00683-snap-gene-0.46, maker-scaffold00684-augustus-gene-0.48, maker-scaffold00684-augustus-gene-0.49, maker-scaffold00685-augustus-gene-0.35, maker-scaffold00685-snap-gene-0.45, maker-scaffold00687-augustus-gene-0.38, maker-scaffold00688-augustus-gene-0.37, maker-scaffold00688-snap-gene-0.40, maker-scaffold00690-augustus-gene-0.46, maker-scaffold00692-snap-gene-0.31, maker-scaffold00692-snap-gene-0.35, maker-scaffold00692-snap-gene-0.37, maker-scaffold00693-augustus-gene-0.22, maker-scaffold00694-augustus-gene-0.56, maker-scaffold00694-augustus-gene-0.57, maker-scaffold00694-snap-gene-0.64, maker-scaffold00695-augustus-gene-0.37, maker-scaffold00698-augustus-gene-0.32, maker-scaffold00698-augustus-gene-0.35, maker-scaffold00698-snap-gene-0.37, maker-scaffold00699-snap-gene-0.66, maker-scaffold00700-augustus-gene-0.43, maker-scaffold00700-snap-gene-0.45, maker-scaffold00702-augustus-gene-0.39,
maker-scaffold00702-snap-gene-0.45, maker-scaffold00703-augustus-gene-0.37, maker-scaffold00703-augustus-gene-0.41, maker-scaffold00704-snap-gene-0.43, maker-scaffold00705-augustus-gene-0.40, maker-scaffold00705-augustus-gene-0.43, maker-scaffold00706-snap-gene-0.39, maker-scaffold00707-snap-gene-0.42, maker-scaffold00707-snap-gene-0.43, maker-scaffold00707-snap-gene-0.44, maker-scaffold00709-augustus-gene-0.37, maker-scaffold00709-augustus-gene-0.38, maker-scaffold00709-augustus-gene-0.39, maker-scaffold00710-augustus-gene-0.45, maker-scaffold00711-augustus-gene-0.27, maker-scaffold00711-augustus-gene-0.29, maker-scaffold00711-snap-gene-0.31, maker-scaffold00712-snap-gene-0.44, maker-scaffold00712-snap-gene-0.47, maker-scaffold00713-augustus-gene-0.38, maker-scaffold00713-augustus-gene-0.40, maker-scaffold00714-augustus-gene-0.36, maker-scaffold00714-augustus-gene-0.37, maker-scaffold00715-augustus-gene-0.35, maker-scaffold00717-augustus-gene-0.36,
maker-scaffold00717-augustus-gene-0.38, maker-scaffold00717-snap-gene-0.43, maker-scaffold00722-snap-gene-0.29, maker-scaffold00723-snap-gene-0.46, maker-scaffold00724-snap-gene-0.46, maker-scaffold00724-snap-gene-0.48, maker-scaffold00726-snap-gene-0.29, maker-scaffold00727-snap-gene-0.47, maker-scaffold00728-augustus-gene-0.29, maker-scaffold00728-augustus-gene-0.32, maker-scaffold00729-augustus-gene-0.41, maker-scaffold00729-augustus-gene-0.42, maker-scaffold00729-snap-gene-0.45, maker-scaffold00730-augustus-gene-0.35, maker-scaffold00730-augustus-gene-0.36, maker-scaffold00730-snap-gene-0.37, maker-scaffold00732-augustus-gene-0.46, maker-scaffold00732-snap-gene-0.50, maker-scaffold00732-snap-gene-0.52, maker-scaffold00733-augustus-gene-0.49, maker-scaffold00733-snap-gene-0.51, maker-scaffold00734-augustus-gene-0.30, maker-scaffold00735-snap-gene-0.54, maker-scaffold00736-augustus-gene-0.33, maker-scaffold00736-snap-gene-0.34,
maker-scaffold00737-augustus-gene-0.38, maker-scaffold00738-augustus-gene-0.29, maker-scaffold00738-augustus-gene-0.31, maker-scaffold00739-augustus-gene-0.45, maker-scaffold00739-augustus-gene-0.46, maker-scaffold00741-augustus-gene-0.34, maker-scaffold00742-snap-gene-0.53, maker-scaffold00745-snap-gene-0.42, maker-scaffold00747-snap-gene-0.55, maker-scaffold00749-snap-gene-0.32, maker-scaffold00750-augustus-gene-0.23, maker-scaffold00751-augustus-gene-0.30, maker-scaffold00753-augustus-gene-0.42, maker-scaffold00754-augustus-gene-0.34, maker-scaffold00754-snap-gene-0.37, maker-scaffold00754-snap-gene-0.39, maker-scaffold00760-snap-gene-0.46, maker-scaffold00761-augustus-gene-0.47, maker-scaffold00762-augustus-gene-0.37, maker-scaffold00763-augustus-gene-0.26, maker-scaffold00763-augustus-gene-0.27, maker-scaffold00765-snap-gene-0.28, maker-scaffold00766-augustus-gene-0.35, maker-scaffold00766-snap-gene-0.37, maker-scaffold00767-augustus-gene-0.19,
maker-scaffold00767-snap-gene-0.32, maker-scaffold00768-augustus-gene-0.39, maker-scaffold00768-snap-gene-0.40, maker-scaffold00769-snap-gene-0.43, maker-scaffold00770-augustus-gene-0.38, maker-scaffold00770-augustus-gene-0.40, maker-scaffold00770-augustus-gene-0.42, maker-scaffold00770-snap-gene-0.47, maker-scaffold00772-augustus-gene-0.58, maker-scaffold00774-augustus-gene-0.46, maker-scaffold00774-augustus-gene-0.47, maker-scaffold00776-augustus-gene-0.35, maker-scaffold00777-augustus-gene-0.38, maker-scaffold00777-augustus-gene-0.39, maker-scaffold00779-augustus-gene-0.29, maker-scaffold00779-augustus-gene-0.30, maker-scaffold00780-snap-gene-0.47, maker-scaffold00784-augustus-gene-0.32, maker-scaffold00785-snap-gene-0.55, maker-scaffold00786-augustus-gene-0.51, maker-scaffold00786-snap-gene-0.56, maker-scaffold00787-snap-gene-0.27, maker-scaffold00788-augustus-gene-0.44, maker-scaffold00789-snap-gene-0.44, maker-scaffold00790-augustus-gene-0.39,
maker-scaffold00791-snap-gene-0.38, maker-scaffold00792-augustus-gene-0.30, maker-scaffold00793-augustus-gene-0.25, maker-scaffold00795-snap-gene-0.54, maker-scaffold00796-augustus-gene-0.43, maker-scaffold00796-snap-gene-0.53, maker-scaffold00797-augustus-gene-0.23, maker-scaffold00798-augustus-gene-0.46, maker-scaffold00802-snap-gene-0.46, maker-scaffold00803-snap-gene-0.44, maker-scaffold00805-snap-gene-0.59, maker-scaffold00806-augustus-gene-0.44, maker-scaffold00806-snap-gene-0.53, maker-scaffold00806-snap-gene-0.55, maker-scaffold00806-snap-gene-0.57, maker-scaffold00806-snap-gene-0.58, maker-scaffold00807-snap-gene-0.30, maker-scaffold00811-augustus-gene-0.40, maker-scaffold00811-snap-gene-0.43, maker-scaffold00813-snap-gene-0.51, maker-scaffold00813-snap-gene-0.59, maker-scaffold00814-snap-gene-0.36, maker-scaffold00814-snap-gene-0.37, maker-scaffold00814-snap-gene-0.38, maker-scaffold00814-snap-gene-0.39,
maker-scaffold00818-augustus-gene-0.53, maker-scaffold00819-augustus-gene-0.44, maker-scaffold00819-augustus-gene-0.46, maker-scaffold00820-snap-gene-0.49, maker-scaffold00822-augustus-gene-0.46, maker-scaffold00822-snap-gene-0.55, maker-scaffold00822-snap-gene-0.57, maker-scaffold00823-snap-gene-0.47, maker-scaffold00824-snap-gene-0.27, maker-scaffold00826-augustus-gene-0.35, maker-scaffold00826-augustus-gene-0.36, maker-scaffold00826-snap-gene-0.38, maker-scaffold00826-snap-gene-0.44, maker-scaffold00827-snap-gene-0.46, maker-scaffold00827-snap-gene-0.47, maker-scaffold00829-snap-gene-0.40, maker-scaffold00830-augustus-gene-0.42, maker-scaffold00830-snap-gene-0.46, maker-scaffold00832-snap-gene-0.69, maker-scaffold00833-snap-gene-0.48, maker-scaffold00834-snap-gene-0.38, maker-scaffold00834-snap-gene-0.39, maker-scaffold00834-snap-gene-0.40, maker-scaffold00835-augustus-gene-0.38, maker-scaffold00836-snap-gene-0.30
